Organism: Caenimonas sedimenti. Proteins placed by automatic annotation (unreviewed entries).

Sub-pathway: malonyl-CoA from acetyl-CoA
Step 1 of 1: biotin carboxylase (EC 6.3.4.14). Genes: accC (FN976_20805, A0A562ZK20)
  N(6)-biotinyl-L-lysyl-[protein] + hydrogencarbonate + ATP = N(6)-carboxybiotinyl-L-lysyl-[protein] + ADP + phosphate + H(+) [RHEA:13501]
Step 1 of 1: acetyl-CoA carboxytransferase (EC 2.1.3.15). Genes: accA (FN976_20395, A0A562ZKJ1), accD (FN976_21450, A0A562ZKL5)
  N(6)-carboxybiotinyl-L-lysyl-[protein] + acetyl-CoA = N(6)-biotinyl-L-lysyl-[protein] + malonyl-CoA [RHEA:54728]

Pathway: malonyl-CoA biosynthesis (lipid metabolism) in Caenimonas sedimenti.
